Fatty acid degradation - Aerococcus loyolae
KEGG pathway aloy00071
Organism: Aerococcus loyolae (Prokaryotes > Bacteria > Bacilli > Aerococcus)
Genes are placed on KEGG's reference pathway by orthology. The organism may not use every step.
Class: Metabolism > Lipid metabolism

## Reactions
3-Oxohexanoyl-CoA <=> Butanoyl-CoA + Acetyl-CoA. Acetyl-CoA + Butanoyl-CoA <=> CoA + 3-Oxohexanoyl-CoA (R01177, EC 2.3.1.9). Catalysed by acetyl-CoA C-acetyltransferase: CJ190_004220.
Acetoacetyl-CoA <=> Acetyl-CoA. 2 Acetyl-CoA <=> CoA + Acetoacetyl-CoA (R00238, EC 2.3.1.9). Catalysed by acetyl-CoA C-acetyltransferase: CJ190_004220.
Glutaryl-CoA => Crotonoyl-CoA. Glutaryl-CoA + FAD <=> FADH2 + Crotonoyl-CoA + CO2 (R02487, EC 1.3.8.6). Catalysed by glutaryl-CoA dehydrogenase: CJ190_009170.
Primary alcohol <=> Aldehyde. Primary alcohol + NAD+ <=> Aldehyde + NADH + H+ (R00623, EC 1.1.1.1). Catalysed by acetaldehyde dehydrogenase / alcohol dehydrogenase: adhE (CJ190_000340).
Aldehyde <=> Fatty acid. Aldehyde + NAD+ + H2O <=> Fatty acid + NADH + H+ (R00631, EC 1.2.1.3). Catalysed by aldehyde dehydrogenase (NAD+): CJ190_001080, CJ190_004340.
